EMBL GEMs Nocardioides szechwanensis CGMCC 1 11147: Cofactor and Prosthetic Group Biosynthesis
Organism: Nocardioides szechwanensis CGMCC 1 11147
113 reactions and 100 genes.
The model file names no subsystems; reactions are grouped by the subsystem or pathway that their identifiers have in BiGG, VMH, KEGG or MetaCyc, so a group may be only a fragment of its pathway.

- Chorismate + L-Glutamine => 4-amino-4-deoxychorismate + L-Glutamate in the cytosol. 4-amino-4-deoxychorismate synthase (EC 2.6.1.85), encoded by WP_091025410.1 and WP_091025411.1.
- 4-amino-4-deoxychorismate => 4-Aminobenzoate + H+ + Pyruvate in the cytosol. 4-aminobenzoate synthase (EC 4.1.3.38), encoded by WP_091025993.1.
- 4-Aminobenzoate + 6-hydroxymethyl-dihydropterin pyrophosphate => Dihydropteroate + Diphosphate in the cytosol. Dihydropteroate synthase (EC 2.5.1.15), encoded by WP_091024636.1 or WP_091025179.1.
- ATP + Dihydropteroate + L-Glutamate => ADP + 7,8-Dihydrofolate + H+ + Phosphate in the cytosol. Dihydrofolate synthase (EC 6.3.2.17), encoded by WP_091026986.1.
- 7,8-Dihydrofolate + H+ + NADPH <=> NADP+ + 5,6,7,8-Tetrahydrofolate in the cytosol. Dihydrofolate reductase (EC 1.5.1.3), encoded by WP_091026065.1.
- Glyceraldehyde 3-phosphate + H+ + Pyruvate => CO2 + 1-deoxy-D-xylulose 5-phosphate in the cytosol. 1-deoxy-D-xylulose 5-phosphate synthase (EC 2.2.1.7), encoded by WP_091022281.1.
- 1-deoxy-D-xylulose 5-phosphate + H+ + NADPH => 2-C-methyl-D-erythritol 4-phosphate + NADP+ in the cytosol. 1-deoxy-D-xylulose reductoisomerase (EC 1.1.1.267), encoded by WP_091023136.1.
- 2-C-methyl-D-erythritol 4-phosphate + CTP + H+ => 4-(cytidine 5'-diphospho)-2-C-methyl-D-erythritol + Diphosphate in the cytosol. 2-C-methyl-D-erythritol 4-phosphate cytidylyltransferase (EC 2.7.7.60), encoded by WP_091024579.1.
- 4-(cytidine 5'-diphospho)-2-C-methyl-D-erythritol + ATP => 2-phospho-4-(cytidine 5'-diphospho)-2-C-methyl-D-erythritol + ADP + H+ in the cytosol. 4-(cytidine 5'-diphospho)-2-C-methyl-D-erythritol kinase (EC 2.7.1.148), encoded by WP_091023700.1.
- 2-phospho-4-(cytidine 5'-diphospho)-2-C-methyl-D-erythritol => 2-C-methyl-D-erythritol 2,4-cyclodiphosphate + CMP in the cytosol. 2-C-methyl-D-erythritol 2,4-cyclodiphosphate synthase (EC 4.6.1.12), encoded by WP_091025863.1.
- 2-C-methyl-D-erythritol 2,4-cyclodiphosphate + NADH => 1-hydroxy-2-methyl-2-(E)-butenyl 4-diphosphate + H2O + NAD+ in the cytosol. 2C-methyl-D-erythritol 2,4 cyclodiphosphate dehydratase, encoded by WP_091021756.1.
- H+ + 1-hydroxy-2-methyl-2-(E)-butenyl 4-diphosphate + NADH => Dimethylallyl diphosphate + H2O + NAD+ in the cytosol. 1-hydroxy-2-methyl-2-(E)-butenyl 4-diphosphate reductase (dmpp) (EC 1.17.1.2), encoded by WP_091022134.1 or WP_091024221.1.
- Dimethylallyl diphosphate + Isopentenyl diphosphate => Geranyl diphosphate + Diphosphate in the cytosol. Dimethylallyltranstransferase (EC 2.5.1.1), encoded by WP_091021973.1.
- Geranyl diphosphate + Isopentenyl diphosphate => Farnesyl diphosphate + Diphosphate in the cytosol. Geranyltranstransferase (EC 2.5.1.10), encoded by WP_091021973.1 or WP_091024168.1.
- Farnesyl diphosphate + H2O + Protoheme => Heme O + Diphosphate in the cytosol. Heme O synthase (EC 2.5.1.-), encoded by WP_091022626.1.
- Farnesyl diphosphate + 5 Isopentenyl diphosphate => All-trans-Octaprenyl diphosphate + 5 Diphosphate in the cytosol. Octaprenyl pyrophosphate synthase (EC 2.5.1.90), encoded by WP_091024471.1.
- 1,4-Dihydroxy-2-naphthoate + All-trans-Octaprenyl diphosphate => 2-Demethylmenaquinone 8 + CO2 + H+ + Diphosphate in the cytosol. 1,4-dihydroxy-2-naphthoate octaprenyltransferase, encoded by WP_091023395.1.
- 2-Demethylmenaquinone 8 + S-Adenosyl-L-methionine => S-Adenosyl-L-homocysteine + H+ + Menaquinone 8 in the cytosol. S-adenosylmethione:2-demethylmenaquinone methyltransferase, encoded by WP_091022702.1 or WP_091022760.1 or WP_091026596.1.
- L-Aspartate + Menaquinone 8 => H+ + Iminoaspartate + Menaquinol 8 in the cytosol. L-aspartate oxidase, encoded by WP_091024874.1.
- Dihydroxyacetone phosphate + Iminoaspartate => 2 H2O + Phosphate + Quinolinate in the cytosol. Quinolinate synthase (EC 2.5.1.72), encoded by WP_091021840.1.
- 2 H+ + 5-Phospho-alpha-D-ribose 1-diphosphate + Quinolinate => CO2 + Nicotinate D-ribonucleotide + Diphosphate in the cytosol. Nicotinate-nucleotide diphosphorylase (carboxylating) (EC 2.4.2.19), encoded by WP_091024872.1.
- H+ + 1-hydroxy-2-methyl-2-(E)-butenyl 4-diphosphate + NADH => H2O + Isopentenyl diphosphate + NAD+ in the cytosol. 1-hydroxy-2-methyl-2-(E)-butenyl 4-diphosphate reductase (ipdp) (EC 1.17.1.2), encoded by WP_091022134.1 or WP_091024221.1.
- ATP + L-Glutamate + TRNA (Glu) => AMP + L-Glutamyl-tRNA(Glu) + Diphosphate in the cytosol. Glutamyl-tRNA synthetase (EC 6.1.1.24), no gene assigned.
- L-Glutamyl-tRNA(Glu) + H+ + NADPH => L-Glutamate 1-semialdehyde + NADP+ + TRNA (Glu) in the cytosol. Glutamyl-tRNA reductase (EC 1.2.1.70), encoded by WP_091024810.1.
- L-Glutamate 1-semialdehyde <=> 5-Amino-4-oxopentanoate in the cytosol. Glutamate-1-semialdehyde aminotransferase (EC 5.4.3.8), encoded by WP_091023380.1.
- 2 5-Amino-4-oxopentanoate => H+ + 2 H2O + Porphobilinogen in the cytosol. Porphobilinogen synthase (EC 4.2.1.24), encoded by WP_091024802.1.
- H2O + 4 Porphobilinogen => Hydroxymethylbilane + 4 Ammonium in the cytosol. Hydroxymethylbilane synthase (EC 4.3.1.8), encoded by WP_091024808.1.
- Hydroxymethylbilane => H2O + Uroporphyrinogen III in the cytosol. Uroporphyrinogen-III synthase (EC 4.2.1.75), encoded by WP_091024806.1.
- 2 S-Adenosyl-L-methionine + Uroporphyrinogen III => 2 S-Adenosyl-L-homocysteine + Dihydrosirohydrochlorin + H+ in the cytosol. Uroporphyrinogen methyltransferase (EC 2.1.1.107), encoded by WP_091022720.1.
- Dihydrosirohydrochlorin + NAD+ => H+ + NADH + Sirohydrochlorin in the cytosol. Sirohydrochlorin dehydrogenase (NAD) (EC 1.3.1.76), encoded by WP_091022720.1.
- Fe2+ + Sirohydrochlorin => 3 H+ + Siroheme in the cytosol. Sirohydrochlorin ferrochelatase (EC 4.99.1.4), encoded by WP_091022720.1.
- Dihydrosirohydrochlorin + NAD+ => H+ + NADH + Sirohydrochlorin 2 in the cytosol. SHCHD3, encoded by WP_091022720.1.
- 4 H+ + Uroporphyrinogen III => 4 CO2 + Coproporphyrinogen III in the cytosol. Uroporphyrinogen decarboxylase (uroporphyrinogen III) (EC 4.1.1.37), encoded by WP_091023930.1.
- Coproporphyrinogen III + 2 H+ + O2 => 2 CO2 + 2 H2O + Protoporphyrinogen IX in the cytosol. Coproporphyrinogen oxidase (O2 required) (EC 1.3.3.3), encoded by WP_091026275.1.
- 1.5 O2 + Protoporphyrinogen IX => 3 H2O + Protoporphyrin in the cytosol. Protoporphyrinogen oxidase (aerobic) (EC 1.3.3.4), encoded by WP_091023672.1 or WP_091023935.1 or WP_091026364.1.
- Fe2+ + Protoporphyrin => 2 H+ + Protoheme in the cytosol. Ferrochelatase (EC 4.99.1.1), encoded by WP_091022227.1.
- L-Glutamate + 2-Oxo-3-hydroxy-4-phosphobutanoate <=> 2-Oxoglutarate + O-Phospho-4-hydroxy-L-threonine in the cytosol. O-Phospho-4-hydroxy-L-threonine:2-oxoglutarate aminotransferase (EC 2.6.1.52), encoded by WP_091023565.1.
- 2-Oxoglutarate + H+ + Thiamine diphosphate => CO2 + Succinate semialdehyde-thiamin diphosphate anion in the cytosol. 2-oxoglutarate decarboxylase (EC 4.1.1.71), encoded by WP_091024465.1.
- Isochorismate + Succinate semialdehyde-thiamin diphosphate anion => 2-Succinyl-6-hydroxy-2,4-cyclohexadiene-1-carboxylate + Pyruvate + Thiamine diphosphate in the cytosol. 2-succinyl-6-hydroxy-2,4-cyclohexadiene 1-carboxylate synthase, encoded by WP_091024465.1.
- 2-Succinyl-6-hydroxy-2,4-cyclohexadiene-1-carboxylate => H2O + O-Succinylbenzoate in the cytosol. O-succinylbenzoate-CoA synthase (EC 4.2.1.113), encoded by WP_091023399.1 or WP_091023607.1.
- ATP + CoA + O-Succinylbenzoate => AMP + Diphosphate + O-Succinylbenzoyl-CoA in the cytosol. O-succinylbenzoate-CoA ligase (EC 6.2.1.26), encoded by WP_091023397.1 or WP_091026138.1.
- O-Succinylbenzoyl-CoA => CoA + 1,4-Dihydroxy-2-naphthoate in the cytosol. Naphthoate synthase (EC 4.1.3.36), encoded by WP_091024632.1 or WP_091025107.1.
- H2O + O-Phospho-4-hydroxy-L-threonine => 4-Hydroxy-L-threonine + Phosphate in the cytosol. 4-Hydroxy-L-threonine synthase (EC 4.2.3.1), encoded by WP_091026371.1.
- 4-Hydroxy-L-threonine + ATP => ADP + H+ + O-Phospho-4-hydroxy-L-threonine in the cytosol. 4-Hydroxy-L-threonine kinase (EC 2.7.1), no gene assigned.
- 2-Demethylmenaquinol 8 + S-Adenosyl-L-methionine => S-Adenosyl-L-homocysteine + H+ + Menaquinol 8 in the cytosol. S-adenosylmethione:2-demthylmenaquinole methyltransferase (menaquinone 8) (EC 2.1.1.163), encoded by WP_091022702.1 or WP_091022760.1 or WP_091024173.1.
- L-Aspartate + H+ => Beta-Alanine + CO2 in the cytosol. Aspartate 1-decarboxylase (EC 4.1.1.15), encoded by WP_091022633.1 or WP_091024876.1.
- Beta-Alanine + ATP + (R)-Pantoate => AMP + H+ + (R)-Pantothenate + Diphosphate in the cytosol. Pantothenate synthase (EC 6.3.2.1), encoded by WP_091024878.1.
- ATP + (R)-Pantothenate => D-4'-Phosphopantothenate + ADP + H+ in the cytosol. Pantothenate kinase (EC 2.7.1.33), encoded by WP_091024870.1 or WP_091025758.1.
- D-4'-Phosphopantothenate + CTP + L-Cysteine => N-((R)-4-Phosphopantothenoyl)-L-cysteine + CMP + H+ + Diphosphate in the cytosol. Phosphopantothenate-cysteine ligase (EC 6.3.2.5), encoded by WP_091025927.1.
- N-((R)-4-Phosphopantothenoyl)-L-cysteine + H+ => CO2 + Pantetheine 4'-phosphate in the cytosol. Phosphopantothenoylcysteine decarboxylase (EC 4.1.1.36), encoded by WP_091025927.1.
- ATP + H+ + Pantetheine 4'-phosphate => Dephospho-CoA + Diphosphate in the cytosol. Pantetheine-phosphate adenylyltransferase (EC 2.7.7.3), encoded by WP_091021613.1.
- ATP + Dephospho-CoA => ADP + CoA + H+ in the cytosol. Dephospho-CoA kinase (EC 2.7.1.24), encoded by WP_091022145.1.
- L-Aspartate + Ubiquinone-8 => H+ + Iminoaspartate + Ubiquinol-8 in the cytosol. L-aspartate oxidase, encoded by WP_091024874.1.
- L-Aspartate + Fumarate => H+ + Iminoaspartate + Succinate in the cytosol. L-aspartate oxidase (EC 1.5.99), encoded by WP_091024874.1.
- L-Aspartate + O2 => H+ + Hydrogen peroxide + Iminoaspartate in the cytosol. L-aspartate oxidase (EC 1.4.3.16), encoded by WP_091024874.1.
- Dethiobiotin + 2 Sulfur <=> Biotin + Hydrogen sulfide in the cytosol. Biotin synthase (EC 2.8.1.6), encoded by WP_091021564.1.
- GTP + H2O => Cyclic pyranopterin monophosphate + Diphosphate in the cytosol. Cyclic pyranopterin monophosphate synthase (EC 4.1.99.18), encoded by WP_091022654.1 and WP_091023649.1.
- Cyclic pyranopterin monophosphate + Cu2+ + 2 MoaD Protein with thiocarboxylate => 5 H+ + 2 MoaD Protein with carboxylate + Molybdopterin in the cytosol. Molybdopterin synthase, no gene assigned.
- ATP + H+ + MoaD Protein with carboxylate => MoaD Protein with bound AMP + Diphosphate in the cytosol. Molybdopterin synthase sulfurylase, no gene assigned.
- IscS with bound sulfur + MoaD Protein with bound AMP + NADH => AMP + IscS sulfur acceptor protein + MoaD Protein with thiocarboxylate + NAD+ in the cytosol. MoaD sulfuration (nadh, assumed), no gene assigned.
- L-Cysteine + IscS sulfur acceptor protein => L-Alanine + IscS with bound sulfur in the cytosol. ISC Cysteine desulfuration, encoded by WP_091027078.1.
- L-Alanine + Pyridoxal 5'-phosphate => Pyridoxamine 5'-phosphate + Pyruvate in the cytosol. Alanine transaminase, encoded by WP_091026026.1 or WP_091026384.1.
- H2O + Pyridoxamine 5'-phosphate => Phosphate + Pyridoxamine in the cytosol. Hypothetical enyme (EC 3.1.3.74), encoded by WP_091022441.1.
- ATP + Pyridoxamine => ADP + H+ + Pyridoxamine 5'-phosphate in the cytosol. Pyridoxamine kinase (EC 2.7.1.35), encoded by WP_091025607.1.
- H2O + O2 + Pyridoxamine 5'-phosphate => Hydrogen peroxide + Ammonium + Pyridoxal 5'-phosphate in the cytosol. Pyridoxamine 5'-phosphate oxidase (EC 1.4.3.5), encoded by WP_091023571.1.
- D-Alanine + Pyridoxal 5'-phosphate => Pyridoxamine 5'-phosphate + Pyruvate in the cytosol. D-alanine transaminase, encoded by WP_091026026.1 or WP_091026384.1.
- H2O + Pyridoxal 5'-phosphate => Phosphate + Pyridoxal in the cytosol. Pyridoxal 5-phosphate phosphatase (EC 3.1.3.74), encoded by WP_091022441.1 or WP_091025607.1 or WP_091026825.1 or WP_091026853.1.
- ATP + Pyridoxal => ADP + H+ + Pyridoxal 5'-phosphate in the cytosol. Pyridoxal kinase (EC 2.7.1.35), encoded by WP_091025607.1.
- ATP + H+ + Molybdopterin => Adenylated molybdopterin + Diphosphate in the cytosol. Molybdopterin adenylyltransferase (EC 2.7.7.75), encoded by WP_091024497.1.
- Molybdenum cofactor + Adenylated molybdopterin => AMP + Bis-molybdenum cofactor + Cu2+ in the cytosol. Bis-molybdenum cofactor synthase, encoded by WP_091023647.1.
- Bis-molybdenum cofactor + GTP + H+ => Bis-molybdopterin mono-guanine dinucleotide + Diphosphate in the cytosol. Bis-molybdopterin guanine dinucleotide synthase (single GDP), encoded by WP_091026830.1.
- Bis-molybdopterin mono-guanine dinucleotide + GTP + H+ => Bis-molybdopterin guanine dinucleotide + Diphosphate in the cytosol. Bis-molybdopterin guanine dinucleotide synthase, encoded by WP_091026830.1.
- 2 H+ + Molybdate + Adenylated molybdopterin => AMP + Cu2+ + H2O + Molybdenum cofactor in the cytosol. Molybdenum cofactor synthase, encoded by WP_091023647.1.
- D-Ribulose 5-phosphate => 3,4-dihydroxy-2-butanone 4-phosphate + Formate + H+ in the cytosol. 3,4-Dihydroxy-2-butanone-4-phosphate synthase (EC 4.1.99.12), no gene assigned.
- 4-(1-D-Ribitylamino)-5-aminouracil + 3,4-dihydroxy-2-butanone 4-phosphate => 6,7-Dimethyl-8-(1-D-ribityl)lumazine + 2 H2O + Phosphate in the cytosol. Riboflavin synthase (EC 2.5.1.78), encoded by WP_091025915.1 and WP_091025917.1.
- 2 6,7-Dimethyl-8-(1-D-ribityl)lumazine => 4-(1-D-Ribitylamino)-5-aminouracil + Riboflavin in the cytosol. Riboflavin synthase (EC 2.5.1.9), encoded by WP_091025915.1 and WP_091025917.1.
- ATP + Riboflavin => ADP + FMN + H+ in the cytosol. Riboflavin kinase (EC 2.7.1.26), encoded by WP_091021794.1 or WP_091022780.1.
- ATP + FMN + H+ => FAD + Diphosphate in the cytosol. FMN adenylyltransferase (EC 2.7.7.2), encoded by WP_091021794.1.
- FMN + H+ + NADH => Reduced FMN + NAD+ in the cytosol. FMN reductase (EC 1.5.1.42), encoded by WP_091022712.1 or WP_091025364.1.
- FMN + H+ + NADPH => Reduced FMN + NADP+ in the cytosol. FMN reductase (EC 1.5.1.39), encoded by WP_091022712.1.
- D-Erythrose 4-phosphate + H2O + NAD+ <=> 4-Phospho-D-erythronate + 2 H+ + NADH in the cytosol. Erythrose 4-phosphate dehydrogenase (EC 1.2.1.72), no gene assigned.
- 4-Phospho-D-erythronate + NAD+ <=> H+ + NADH + 2-Oxo-3-hydroxy-4-phosphobutanoate in the cytosol. Erythronate 4-phosphate (4per) dehydrogenase (EC 1.1.1.290), no gene assigned.
- ATP + GDP => AMP + H+ + Guanosine 3',5'-bis(diphosphate) in the cytosol. GDP diphosphokinase (EC 2.7.6.5), no gene assigned.
- H2O + Guanosine 3',5'-bis(diphosphate) => GDP + Diphosphate in the cytosol. Guanosine-3',5'-bis(diphosphate) 3'-diphosphatase (EC 3.1.7.2), encoded by WP_091024018.1.
- Oxidized glutathione + H+ + NADPH <=> 2 Reduced glutathione + NADP+ in the cytosol. Glutathione oxidoreductase (EC 1.8.1.7), no gene assigned.
- GTP + H2O => 2-Amino-4-hydroxy-6-(erythro-1,2,3-trihydroxypropyl)dihydropteridine triphosphate + Formate + H+ in the cytosol. GTP cyclohydrolase I (EC 3.5.4.16), encoded by WP_091024903.1.
- 2-Amino-4-hydroxy-6-(erythro-1,2,3-trihydroxypropyl)dihydropteridine triphosphate + H2O => Dihydroneopterin monophosphate + H+ + Diphosphate in the cytosol. Dihydroneopterin triphosphate pyrophosphatase (EC 3.6.1.67), encoded by WP_091023075.1 or WP_091023538.1 or WP_091024268.1 or WP_091026714.1 or WP_091026791.1.
- Dihydroneopterin monophosphate + H2O => Dihydroneopterin + Phosphate in the cytosol. Dihydroneopterin monophosphate dephosphorylase (EC 3.6.1.-), encoded by WP_091021912.1 or WP_091026131.1 or WP_091026714.1 or WP_091026791.1.
- Dihydroneopterin <=> 6-hydroxymethyl dihydropterin + Glycolaldehyde in the cytosol. Dihydroneopterin aldolase reversible (EC 4.1.2.25), encoded by WP_091024901.1.
- 6-hydroxymethyl dihydropterin + ATP => 6-hydroxymethyl-dihydropterin pyrophosphate + AMP + H+ in the cytosol. 6-hydroxymethyl-dihydropterin pyrophosphokinase (EC 2.7.6.3), encoded by WP_091024899.1.
- GTP + 3 H2O => 2,5-Diamino-6-(ribosylamino)-4-(3H)-pyrimidinone 5'-phosphate + Formate + 2 H+ + Diphosphate in the cytosol. GTP cyclohydrolase II (25drapp) (EC 3.5.4.25), no gene assigned.
- 2,5-Diamino-6-(ribosylamino)-4-(3H)-pyrimidinone 5'-phosphate + H+ + H2O => 5-Amino-6-(5'-phosphoribosylamino)uracil + Ammonium in the cytosol. Diaminohydroxyphosphoribosylaminopryrimidine deaminase (25drapp) (EC 3.5.4.26), encoded by WP_091026163.1.
- 5-Amino-6-(5'-phosphoribosylamino)uracil + H+ + NADPH => 5-Amino-6-(5'-phosphoribitylamino)uracil + NADP+ in the cytosol. 5-amino-6-(5-phosphoribosylamino)uracil reductase (EC 1.1.1.193), encoded by WP_091025164.1.
- 5-Amino-6-(5'-phosphoribitylamino)uracil + H2O => 4-(1-D-Ribitylamino)-5-aminouracil + Phosphate in the cytosol. Pyrimidine phosphatase (EC 3.1.3.-), no gene assigned.
- ATP + GTP => AMP + Guanosine 3'-diphosphate 5'-triphosphate + H+ in the cytosol. GTP diphosphokinase (EC 2.7.6.5), encoded by WP_091025970.1.
- Guanosine 3'-diphosphate 5'-triphosphate + H2O => GTP + Diphosphate in the cytosol. Guanosine 3'-diphosphate 5'-triphosphate 3'-diphosphatase (EC 3.1.7.2), encoded by WP_091024018.1.
- Chorismate <=> Isochorismate in the cytosol. Isochorismate synthase (EC 5.4.4.2), encoded by WP_091023407.1.
- H2O + Isochorismate => 2,3-Dihydro-2,3-dihydroxybenzoate + Pyruvate in the cytosol. Isochorismatase (EC 3.3.2.1), no gene assigned.
- 2,3-Dihydro-2,3-dihydroxybenzoate + NAD+ <=> 2,3-Dihydroxybenzoate + H+ + NADH in the cytosol. 2,3-dihydro-2,3-dihydroxybenzoate dehydrogenase (EC 1.3.1.28), encoded by WP_091022332.1.
- 2,3-Dihydroxybenzoate + ATP => (2,3-Dihydroxybenzoyl)adenylate + Diphosphate in the cytosol. 2,3-dihydroxybenzoate adenylate synthase (EC 2.7.7.58), no gene assigned.
- 3 (2,3-Dihydroxybenzoyl)adenylate + 3 L-seryl-AMP => 6 AMP + Enterochelin + 9 H+ in the cytosol. Enterochelin synthase, no gene assigned.
- 3-Methyl-2-oxobutanoate + H2O + 5,10-Methylenetetrahydrofolate => 2-Dehydropantoate + 5,6,7,8-Tetrahydrofolate in the cytosol. 3-methyl-2-oxobutanoate hydroxymethyltransferase (EC 2.1.2.11), encoded by WP_091026113.1.
- 2-Dehydropantoate + H+ + NADPH => NADP+ + (R)-Pantoate in the cytosol. 2-dehydropantoate 2-reductase (EC 1.1.1.169), encoded by WP_091021480.1.
- H2O + NAD+ => AMP + 2 H+ + NMN in the cytosol. NAD diphosphatase (EC 3.6.1.9), encoded by WP_091026554.1 or WP_091027074.1.
- ATP + H+ + NMN => NAD+ + Diphosphate in the cytosol. Nicotinamide-nucleotide adenylyltransferase (EC 2.7.7.18), no gene assigned.
- ATP + NAD+ => ADP + H+ + NADP+ in the cytosol. NAD kinase (EC 2.7.1.23), encoded by WP_091023081.1.
- ATP + N Ribosylnicotinamide C11H15N2O5 => ADP + H+ + NMN in the cytosol. Ribosylnicotinamide kinase (EC 2.7.1.22), encoded by WP_091024644.1.
- ATP + H+ + L-Serine <=> Diphosphate + L-seryl-AMP in the cytosol. (L-seryl)adenylate synthase, encoded by WP_091025752.1.
- ATP + Thiamin => ADP + H+ + Thiamin monophosphate in the cytosol. Thiamine kinase (EC 2.7.1.89), no gene assigned.
- ATP + Thiamin monophosphate => ADP + Thiamine diphosphate in the cytosol. Thiamine-phosphate kinase (EC 2.7.4.16), encoded by WP_091021604.1.
- O2 + Pyridoxine 5'-phosphate => Hydrogen peroxide + Pyridoxal 5'-phosphate in the cytosol. Pyridoxine 5'-phosphate oxidase (EC 1.4.3.5), encoded by WP_091023571.1.
- H2O + Pyridoxine 5'-phosphate => Phosphate + Pyridoxine in the cytosol. Pyridoxine 5-phosphate phosphatase (EC 3.1.3.74), encoded by WP_091022441.1 or WP_091025607.1 or WP_091026825.1 or WP_091026853.1.
- ATP + Pyridoxine => ADP + H+ + Pyridoxine 5'-phosphate in the cytosol. Pyridoxine kinase (EC 2.7.1.35), encoded by WP_091025607.1.